A KEGG organism pathway
Organism: Actinotignum schaalii (Prokaryotes > Bacteria > Actinomycetota > Actinotignum)
Projected from a reference pathway through KEGG orthologs, so not all of it need apply to this organism.

Reaction sequence 1:
Step 1: Acetyl-CoA <=> Acetyl phosphate. Acetyl-CoA + Orthophosphate <=> CoA + Acetyl phosphate (R00230, EC 2.3.1.8). Catalysed by phosphate acetyltransferase: FB03_03560.
Step 2: Acetyl phosphate <=> Acetate. ATP + Acetate <=> ADP + Acetyl phosphate (R00315, EC 2.7.2.1). Catalysed by acetate kinase: FB03_03565.

Further reactions:
- L-Alanine <=> Pyruvate. L-Alanine + NAD+ + H2O <=> Pyruvate + Ammonia + NADH + H+ (R00396, EC 1.4.1.1). Catalysed by alanine dehydrogenase: FB03_03610.

This pathway is Taurine and hypotaurine metabolism - Actinotignum schaalii.
KEGG pathway asg00430
Class: Metabolism > Metabolism of other amino acids

Modules complete in this genome:
- Phosphate acetyltransferase-acetate kinase pathway, acetyl-CoA => acetate (M00579)
